Organism: Cnuibacter physcomitrellae XAT, genome GCF_002096055.1 (Actinomycetota); 11 of 11 orthologous groups of one pathway present.

- Cdd, Cytidine deaminase (COG0295; EC 3.5.4.5): B5808_RS13005 (WP_085020174.1, 140 aa), B5808_RS17230 (WP_085020910.1, 144 aa)
- SsnA, Cytosine deaminase (COG0402; EC 3.5.4.1): B5808_RS01155 (WP_085017809.1, 508 aa), B5808_RS03940 (WP_085018603.1, 469 aa), B5808_RS11705 (WP_085019952.1, 466 aa), B5808_RS11715 (WP_085019954.1, 447 aa), B5808_RS11730 (WP_085019957.1, 417 aa), B5808_RS15030 (WP_085020518.1, 482 aa), B5808_RS15750 (WP_085020646.1, 478 aa), B5808_RS16225 (WP_085020734.1, 465 aa), B5808_RS16940 (WP_085020859.1, 462 aa)
- Upp, Uracil phosphoribosyltransferase (COG0035; EC 2.4.2.9): B5808_RS03395 (WP_085018429.1, 210 aa)
- PyrR, Uracil phosphoribosyltransferase (COG2065; EC 2.4.2.9): B5808_RS09375 (WP_085019544.1, 180 aa)
- Udk, Uridine kinase (COG0572; EC 2.7.1.48): B5808_RS06355 (WP_085019018.1, 162 aa), B5808_RS21520 (WP_085019710.1, 200 aa)
- DeoA, Thymidine phosphorylase (COG0213; EC 2.4.2.4): B5808_RS13000 (WP_085020173.1, 429 aa)
- NrdB, Ribonucleotide reductase beta subunit (COG0208; EC 1.17.4.1): B5808_RS13935 (WP_085020337.1, 326 aa)
- NrdA, Ribonucleotide reductase alpha subunit (COG0209; EC 1.17.4.1): B5808_RS13940 (WP_268235385.1, 715 aa)
- Tdk, Thymidine kinase (COG1435; EC 2.7.1.21): B5808_RS13260 (WP_085020218.1, 202 aa)
- Udp, Uridine phosphorylase (COG2820; EC 2.4.2.3): B5808_RS03755 (WP_085018539.1, 250 aa)
- URH1, Pyrimidine-specific ribonucleoside hydrolase (COG1957; EC 3.2.2.8): B5808_RS01170 (WP_085017811.1, 312 aa), B5808_RS08205 (WP_085019331.1, 326 aa), B5808_RS12990 (WP_157127214.1, 315 aa), B5808_RS18045 (WP_085021051.1, 319 aa), B5808_RS18710 (WP_229756327.1, 322 aa)

Pathway or system: Pyrimidine salvage.
